# TPX2
Organism: Homo sapiens
Evidence: text mining, prediction, high-throughput screens or automatic expansion of pathway diagrams; not curated as such by hand
Identifier: Q9ULW0
Protein name: Targeting protein for Xklp2

Text-mined or predicted regulation:
1. GSK3B (Glycogen synthase kinase-3 beta) acts on TPX2 [NetworKIN; PMID 17570479]
2. MAPK14 (Mitogen-activated protein kinase 14) acts on TPX2 [NetworKIN; PMID 17570479]
3. PRKCA (Protein kinase C alpha type) acts on TPX2 [NetworKIN; PMID 17570479]
4. RPS6KA3 (Ribosomal protein S6 kinase alpha-3) acts on TPX2 [NetworKIN; PMID 17570479]
5. E2F4 (Transcription factor E2F4) regulates transcription of TPX2 [HTRIdb, PAZAR, DoRothEA confidence D; PMID 17531812]
6. Transcription factors without a cited paper, each regulates transcription of TPX2: CEBPA [HOCOMOCO, PAZAR, DoRothEA confidence C]; CTCF, ETS1, FOS, FOXA1, GATA3, HNF4A, STAT1, TFAP2C [PAZAR, DoRothEA confidence D]; VDR [ARACNe-GTEx, HOCOMOCO, PAZAR, DoRothEA confidence B]
7. Phosphorylation at Ser94 by PRKCA [KEA; PMID 17570479]; RPS6KA3 [KEA; PMID 17570479]
8. Phosphorylation at Ser738 by GSK3B [KEA; PMID 17570479]; MAPK14 [KEA; PMID 17570479]